# Biosynthesis of various plant secondary metabolites - Brachybacterium sp. SGAir0954
KEGG pathway brr00999
Organism: Brachybacterium sp. SGAir0954 (Prokaryotes > Bacteria > Actinomycetota > Brachybacterium)
Derived from the reference map by orthology, which does not show that the pathway is active here.
Class: Metabolism > Biosynthesis of other secondary metabolites

Reactions:
  L-Methionine => S-Adenosyl-L-methionine. Orthophosphate + Diphosphate + S-Adenosyl-L-methionine <=> ATP + L-Methionine + H2O (R00177, EC 2.5.1.6). Catalysed by S-adenosylmethionine synthetase: C1N80_11515.
  cis-beta-D-Glucosyl-2-hydroxycinnamate => cis-2-Hydroxycinnamate. cis-beta-D-Glucosyl-2-hydroxycinnamate + H2O <=> cis-2-Hydroxycinnamate + D-Glucose (R04998, EC 3.2.1.21). Catalysed by beta-glucosidase: C1N80_02185, C1N80_04400; beta-glucosidase: C1N80_00805.
